Organism: Marinobacter daqiaonensis. Proteins placed by automatic annotation (unreviewed entries).

Sub-pathway: ppGpp from GDP
Step 1 of 1: guanosine-3',5'-bis(diphosphate) 3'-diphosphatase (EC 3.1.7.2). Genes: SAMN05216203_3358 (A0A1I6JVF6)
  guanosine 3',5'-bis(diphosphate) + H2O = GDP + diphosphate + H(+) [RHEA:14253]

Pathway: ppGpp biosynthesis (purine metabolism) in Marinobacter daqiaonensis.
